Organism: Bacillus aquiflavi. Proteins placed by automatic annotation (unreviewed entries).

Sub-pathway: 7,8-diaminononanoate from 8-amino-7-oxononanoate (SAM route)
Step 1 of 1: adenosylmethionine--8-amino-7-oxononanoate transaminase (EC 2.6.1.62). Genes: bioA (G4D64_13510, A0A6B3W4U8)
  (8S)-8-amino-7-oxononanoate + S-adenosyl-L-methionine = S-adenosyl-4-methylsulfanyl-2-oxobutanoate + (7R,8S)-7,8-diammoniononanoate [RHEA:16861]

Sub-pathway: biotin from 7,8-diaminononanoate
Step 1 of 2: dethiobiotin synthase (EC 6.3.3.3). Genes: bioD (G4D64_13500, A0A6B3VZY3)
  (7R,8S)-7,8-diammoniononanoate + CO2 + ATP = (4R,5S)-dethiobiotin + ADP + phosphate + 3 H(+) [RHEA:15805]
  (7R,8S)-8-amino-7-(carboxyamino)nonanoate + ATP = (4R,5S)-dethiobiotin + ADP + phosphate + H(+) [RHEA:63684]
Step 2 of 2: biotin synthase (EC 2.8.1.6). Genes: bioB (G4D64_05520, A0A6B3VUR0)
  (4R,5S)-dethiobiotin + (sulfur carrier)-SH + 2 reduced [2Fe-2S]-[ferredoxin] + 2 S-adenosyl-L-methionine = (sulfur carrier)-H + biotin + 2 5'-deoxyadenosine + 2 L-methionine + 2 oxidized [2Fe-2S]-[ferredoxin] [RHEA:22060]

Not placed at a step:
Member: 8-amino-7-oxononanoate synthase (EC 2.3.1.47). Genes: G4D64_03690 (A0A6B3VRN2), bioF (G4D64_13505, A0A6B3W3I0)
  6-carboxyhexanoyl-[ACP] + L-alanine + H(+) = (8S)-8-amino-7-oxononanoate + holo-[ACP] + CO2 [RHEA:42288]

Pathway: biotin biosynthesis (cofactor biosynthesis) in Bacillus aquiflavi.
